MapMan bin: 2 > 4 > 5 > 3 > 2 > 1
Species: Solanum tuberosum
Database: MapMan bin assignment (Mercator4 v7, UniTato)
Identifier: 2.4.5.3.2.1
Parent bin: 2 > 4 > 5 > 3 > 2

Genes assigned to this bin (2):
- Soltu.DM.08G004740
- Soltu.DM.08G029030
